Organism: Corynebacterium alimapuense. Proteins placed by automatic annotation (unreviewed entries).

Sub-pathway: UMP from uracil
Step 1 of 1: uracil phosphoribosyltransferase (EC 2.4.2.9). Genes: upp (C5L39_05675, A0A3M8K7D3)
  UMP + diphosphate = 5-phospho-alpha-D-ribose 1-diphosphate + uracil [RHEA:13017]

Pathway: UMP biosynthesis via salvage pathway (pyrimidine metabolism) in Corynebacterium alimapuense.
